L-alanine degradation via transaminase pathway in Teladorsagia circumcincta

Class: Amino-acid degradation. Proteins placed by automatic annotation (unreviewed entries).

Sub-pathway: pyruvate from L-alanine
Step 1 of 1: alanine transaminase (EC 2.6.1.2). Genes: TELCIR_10466 (A0A2G9UC17), TELCIR_10465 (A0A2G9UC71), TELCIR_08483 (A0A2G9UHG6), TELCIR_08481 (A0A2G9UHR6)
  L-alanine + 2-oxoglutarate = pyruvate + L-glutamate [RHEA:19453]
